# Phenylalanine metabolism - Halopseudomonas phragmitis
KEGG pathway ppha00360
Organism: Halopseudomonas phragmitis (Prokaryotes > Bacteria > other Gammaproteobacteria > Halopseudomonas)
Genes are placed on KEGG's reference pathway by orthology. The organism may not use every step.
Only part of this genome's gene assignments is listed here.
Class: Metabolism > Amino acid metabolism

Reactions
- 4-Hydroxy-2-oxopentanoate => Acetaldehyde. Acetaldehyde + Pyruvate <=> 4-Hydroxy-2-oxopentanoate (R00750, EC 4.1.3.39). Catalysed by 4-hydroxy 2-oxovalerate aldolase: BVH74_06165, BVH74_11175.
- Acetaldehyde <=> Acetyl-CoA. Acetaldehyde + CoA + NAD+ <=> Acetyl-CoA + NADH + H+ (R00228, EC 1.2.1.10). Catalysed by acetaldehyde dehydrogenase: BVH74_16345.
- 5-Carboxy-2-pentenoyl-CoA => (3S)-3-Hydroxyadipyl-CoA. 5-Carboxy-2-pentenoyl-CoA + H2O <=> (3S)-3-Hydroxyadipyl-CoA (R06942, EC 4.2.1.17). Catalysed by enoyl-CoA hydratase: BVH74_17895.
- Phenylpyruvate <=> L-Phenylalanine. L-Phenylalanine + 2-Oxoglutarate <=> Phenylpyruvate + L-Glutamate (R00694, EC 2.6.1.1, 2.6.1.57). Catalysed by aspartate aminotransferase: BVH74_08605; aromatic-amino-acid transaminase: BVH74_14455.
- 2-Phenylacetamide => Phenylacetic acid. 2-Phenylacetamide + H2O <=> Phenylacetic acid + Ammonia (R02540, EC 3.5.1.4). Catalysed by amidase: BVH74_00700.
